Clusters of the STRING functional association network
Organism: Tilletiaria anomala UBC 951

Mixed, incl. Regulation of sister chromatid segregation, and Mitotic Spindle Checkpoint: K437DRAFT_296702, K437DRAFT_43137, K437DRAFT_252491, K437DRAFT_27200, K437DRAFT_228915, K437DRAFT_265162, K437DRAFT_270910, K437DRAFT_259827, K437DRAFT_229113, K437DRAFT_31535, K437DRAFT_250941, K437DRAFT_278914, K437DRAFT_194008, K437DRAFT_275614, K437DRAFT_249615, K437DRAFT_256712, K437DRAFT_256448, K437DRAFT_118981, K437DRAFT_268767, K437DRAFT_257600, K437DRAFT_225479, K437DRAFT_235868, K437DRAFT_256904, K437DRAFT_278095, K437DRAFT_215464, K437DRAFT_256574, K437DRAFT_256675, K437DRAFT_255541, K437DRAFT_235207, K437DRAFT_255149, K437DRAFT_255118, K437DRAFT_222348, K437DRAFT_234622, K437DRAFT_293854, K437DRAFT_254254, K437DRAFT_253823, K437DRAFT_253838, K437DRAFT_218769, K437DRAFT_221968, K437DRAFT_3005, K437DRAFT_261418, K437DRAFT_253590, K437DRAFT_254837, K437DRAFT_218891, K437DRAFT_293263, K437DRAFT_254592, K437DRAFT_254457, K437DRAFT_253930, K437DRAFT_254032, K437DRAFT_230395
Anaphase-promoting complex, and Regulation of mitotic sister chromatid segregation: K437DRAFT_27200, K437DRAFT_228915, K437DRAFT_265162, K437DRAFT_270910, K437DRAFT_229113, K437DRAFT_31535, K437DRAFT_250941, K437DRAFT_278914, K437DRAFT_194008, K437DRAFT_275614, K437DRAFT_256712, K437DRAFT_268767, K437DRAFT_257600, K437DRAFT_225479, K437DRAFT_278095, K437DRAFT_215464, K437DRAFT_256574, K437DRAFT_256675, K437DRAFT_255541, K437DRAFT_255149, K437DRAFT_222348, K437DRAFT_254254, K437DRAFT_253838, K437DRAFT_221968, K437DRAFT_3005, K437DRAFT_254837, K437DRAFT_218891, K437DRAFT_254592, K437DRAFT_254457, K437DRAFT_253930
Anaphase-promoting complex, and Inactivation of APC/C via direct inhibition of the APC/C complex: K437DRAFT_228915, K437DRAFT_229113, K437DRAFT_31535, K437DRAFT_250941, K437DRAFT_278914, K437DRAFT_194008, K437DRAFT_275614, K437DRAFT_256712, K437DRAFT_268767, K437DRAFT_257600, K437DRAFT_225479, K437DRAFT_215464, K437DRAFT_256574, K437DRAFT_254254, K437DRAFT_254592, K437DRAFT_254457, K437DRAFT_253930
Anaphase-promoting complex: K437DRAFT_229113, K437DRAFT_31535, K437DRAFT_250941, K437DRAFT_278914, K437DRAFT_194008, K437DRAFT_275614, K437DRAFT_256712, K437DRAFT_215464, K437DRAFT_256574, K437DRAFT_254592, K437DRAFT_253930
Protein K11-linked ubiquitination, and Positive regulation of chromosome separation: K437DRAFT_229113, K437DRAFT_194008, K437DRAFT_256574, K437DRAFT_254592, K437DRAFT_253930
Inactivation of APC/C via direct inhibition of the APC/C complex, and The WD repeat Cdc20/Fizzy family: K437DRAFT_268767, K437DRAFT_257600, K437DRAFT_225479, K437DRAFT_254254, K437DRAFT_254457
Mixed, incl. Regulation of metaphase plate congression, and Cyclin: K437DRAFT_27200, K437DRAFT_278095, K437DRAFT_255541, K437DRAFT_255149, K437DRAFT_253838, K437DRAFT_254837, K437DRAFT_218891
RHO GTPase cycle, and Ras-like guanine nucleotide exchange factor: K437DRAFT_230035, K437DRAFT_54262, K437DRAFT_229503, K437DRAFT_229937, K437DRAFT_213991, K437DRAFT_75160, K437DRAFT_252451, K437DRAFT_270325, K437DRAFT_54478, K437DRAFT_194683, K437DRAFT_227827, K437DRAFT_22753, K437DRAFT_259529, K437DRAFT_259490, K437DRAFT_279106, K437DRAFT_216461, K437DRAFT_258204, K437DRAFT_264240, K437DRAFT_151288, K437DRAFT_258487, K437DRAFT_249829, K437DRAFT_269304, K437DRAFT_258286, K437DRAFT_269762, K437DRAFT_166478, K437DRAFT_269022, K437DRAFT_105955, K437DRAFT_106884, K437DRAFT_247305, K437DRAFT_268064, K437DRAFT_143174, K437DRAFT_256625, K437DRAFT_262878, K437DRAFT_224001, K437DRAFT_119183, K437DRAFT_106549, K437DRAFT_107336, K437DRAFT_293651, K437DRAFT_254334, K437DRAFT_18383, K437DRAFT_273215, K437DRAFT_220185, K437DRAFT_253511, K437DRAFT_1762, K437DRAFT_3872, K437DRAFT_220880, K437DRAFT_254368, K437DRAFT_266634, K437DRAFT_233443, K437DRAFT_253960, K437DRAFT_277100, K437DRAFT_232726
Mixed, incl. Small GTPase mediated signal transduction, and Rho GTPase activation protein: K437DRAFT_230035, K437DRAFT_229503, K437DRAFT_75160, K437DRAFT_54478, K437DRAFT_194683, K437DRAFT_22753, K437DRAFT_259529, K437DRAFT_259490, K437DRAFT_279106, K437DRAFT_258204, K437DRAFT_264240, K437DRAFT_151288, K437DRAFT_258487, K437DRAFT_269304, K437DRAFT_269762, K437DRAFT_166478, K437DRAFT_269022, K437DRAFT_105955, K437DRAFT_106884, K437DRAFT_247305, K437DRAFT_268064, K437DRAFT_143174, K437DRAFT_262878, K437DRAFT_224001, K437DRAFT_119183, K437DRAFT_106549, K437DRAFT_107336, K437DRAFT_293651, K437DRAFT_254334, K437DRAFT_18383, K437DRAFT_253511, K437DRAFT_1762, K437DRAFT_3872, K437DRAFT_220880, K437DRAFT_254368, K437DRAFT_266634, K437DRAFT_233443, K437DRAFT_253960, K437DRAFT_277100
Mixed, incl. Kinesin motor domain, and Ndc80 complex: K437DRAFT_296702, K437DRAFT_43137, K437DRAFT_252491, K437DRAFT_259827, K437DRAFT_249615, K437DRAFT_256448, K437DRAFT_118981, K437DRAFT_235868, K437DRAFT_256904, K437DRAFT_235207, K437DRAFT_255118, K437DRAFT_293854, K437DRAFT_253823, K437DRAFT_218769, K437DRAFT_253590, K437DRAFT_293263, K437DRAFT_254032, K437DRAFT_230395
Kinesin motor domain, and Microtubule end: K437DRAFT_43137, K437DRAFT_259827, K437DRAFT_249615, K437DRAFT_118981, K437DRAFT_235868, K437DRAFT_256904, K437DRAFT_235207, K437DRAFT_293854, K437DRAFT_218769, K437DRAFT_253590, K437DRAFT_293263, K437DRAFT_254032
Microtubule depolymerization, and Cortical microtubule: K437DRAFT_43137, K437DRAFT_249615, K437DRAFT_256904, K437DRAFT_235207, K437DRAFT_254032
Mixed, incl. Small GTPase mediated signal transduction, and Rho GTPase activation protein: K437DRAFT_230035, K437DRAFT_229503, K437DRAFT_75160, K437DRAFT_54478, K437DRAFT_194683, K437DRAFT_22753, K437DRAFT_259490, K437DRAFT_279106, K437DRAFT_258204, K437DRAFT_151288, K437DRAFT_258487, K437DRAFT_269304, K437DRAFT_269762, K437DRAFT_166478, K437DRAFT_269022, K437DRAFT_105955, K437DRAFT_106884, K437DRAFT_247305, K437DRAFT_268064, K437DRAFT_143174, K437DRAFT_262878, K437DRAFT_107336, K437DRAFT_293651, K437DRAFT_254334, K437DRAFT_18383, K437DRAFT_253511, K437DRAFT_1762, K437DRAFT_3872, K437DRAFT_254368, K437DRAFT_266634, K437DRAFT_233443, K437DRAFT_253960, K437DRAFT_277100
Microtubule end, and Kinetochore adaptor activity: K437DRAFT_259827, K437DRAFT_118981, K437DRAFT_293854, K437DRAFT_218769, K437DRAFT_293263
Ndc80 complex, and Monopolar spindle attachment to meiosis I kinetochore: K437DRAFT_296702, K437DRAFT_252491, K437DRAFT_255118, K437DRAFT_253823, K437DRAFT_230395
Mixed, incl. Rho (Ras homology) subfamily of Ras-like small GTPases, and RHOV GTPase cycle: K437DRAFT_229503, K437DRAFT_75160, K437DRAFT_259490, K437DRAFT_279106, K437DRAFT_258204, K437DRAFT_151288, K437DRAFT_258487, K437DRAFT_269304, K437DRAFT_269762, K437DRAFT_166478, K437DRAFT_269022, K437DRAFT_247305, K437DRAFT_268064, K437DRAFT_143174, K437DRAFT_262878, K437DRAFT_107336, K437DRAFT_254334, K437DRAFT_18383, K437DRAFT_253511, K437DRAFT_3872, K437DRAFT_254368, K437DRAFT_266634, K437DRAFT_233443, K437DRAFT_253960
Chromosome passenger complex, and Regulation of inclusion body assembly: K437DRAFT_276943, K437DRAFT_257910, K437DRAFT_295136, K437DRAFT_220653, K437DRAFT_293094
SUMOylation of DNA damage response and repair proteins, and Condensin complex: K437DRAFT_270883, K437DRAFT_259931, A0A066VEF8, K437DRAFT_251065, K437DRAFT_250265, K437DRAFT_275042, K437DRAFT_258552, K437DRAFT_257312, K437DRAFT_274699, K437DRAFT_294942, K437DRAFT_142541, K437DRAFT_223714, K437DRAFT_263125, K437DRAFT_255223, K437DRAFT_255601, K437DRAFT_255077, K437DRAFT_221032, K437DRAFT_271885, K437DRAFT_271819, K437DRAFT_253663, K437DRAFT_253338
Cohesin complex, and Condensin complex: K437DRAFT_270883, K437DRAFT_251065, K437DRAFT_250265, K437DRAFT_275042, K437DRAFT_274699, K437DRAFT_294942, K437DRAFT_223714, K437DRAFT_255223, K437DRAFT_255601, K437DRAFT_221032, K437DRAFT_271885, K437DRAFT_271819, K437DRAFT_253663
Cohesin complex: K437DRAFT_274699, K437DRAFT_294942, K437DRAFT_255601, K437DRAFT_221032, K437DRAFT_271885
Mixed, incl. Rho (Ras homology) subfamily of Ras-like small GTPases, and G alpha (12/13) signalling events: K437DRAFT_229503, K437DRAFT_75160, K437DRAFT_279106, K437DRAFT_151288, K437DRAFT_258487, K437DRAFT_269304, K437DRAFT_269762, K437DRAFT_166478, K437DRAFT_269022, K437DRAFT_247305, K437DRAFT_143174, K437DRAFT_262878, K437DRAFT_107336, K437DRAFT_254334, K437DRAFT_18383, K437DRAFT_3872, K437DRAFT_266634, K437DRAFT_233443, K437DRAFT_253960
Condensin complex: K437DRAFT_251065, K437DRAFT_250265, K437DRAFT_275042, K437DRAFT_255223, K437DRAFT_271819
Smc5-Smc6 complex: K437DRAFT_259931, K437DRAFT_258552, K437DRAFT_257312, K437DRAFT_263125, K437DRAFT_253338
Mixed, incl. CD28 dependent Vav1 pathway, and G alpha (12/13) signalling events: K437DRAFT_229503, K437DRAFT_75160, K437DRAFT_279106, K437DRAFT_151288, K437DRAFT_258487, K437DRAFT_269304, K437DRAFT_166478, K437DRAFT_247305, K437DRAFT_262878, K437DRAFT_107336, K437DRAFT_254334, K437DRAFT_18383, K437DRAFT_266634, K437DRAFT_233443
Mixed, incl. Nucleosome assembly, and DNA Damage/Telomere Stress Induced Senescence: K437DRAFT_259893, K437DRAFT_259212, K437DRAFT_258881, K437DRAFT_225779, K437DRAFT_263784, K437DRAFT_275134, K437DRAFT_256440, K437DRAFT_256253, K437DRAFT_257000, K437DRAFT_83400, K437DRAFT_255453, K437DRAFT_253050, K437DRAFT_150070, K437DRAFT_253818, K437DRAFT_15925, K437DRAFT_292763
Mixed, incl. DNA Damage/Telomere Stress Induced Senescence, and CAF-1 complex: K437DRAFT_258881, K437DRAFT_225779, K437DRAFT_275134, K437DRAFT_256253, K437DRAFT_257000, K437DRAFT_255453, K437DRAFT_253050, K437DRAFT_150070, K437DRAFT_253818, K437DRAFT_15925, K437DRAFT_292763
Formation of Senescence-Associated Heterochromatin Foci (SAHF), and DNA Damage/Telomere Stress Induced Senescence: K437DRAFT_258881, K437DRAFT_225779, K437DRAFT_275134, K437DRAFT_256253, K437DRAFT_253818
Mixed, incl. CD28 dependent Vav1 pathway, and Protein kinase C-like, phorbol ester/diacylglycerol-binding domain: K437DRAFT_229503, K437DRAFT_151288, K437DRAFT_258487, K437DRAFT_166478, K437DRAFT_262878, K437DRAFT_18383, K437DRAFT_233443
CAF-1 complex, and Histone-binding protein RBBP4, N-terminal: K437DRAFT_257000, K437DRAFT_255453, K437DRAFT_253050, K437DRAFT_15925, K437DRAFT_292763
NAP-like superfamily, and CNNM, transmembrane domain: K437DRAFT_259893, K437DRAFT_259212, K437DRAFT_263784, K437DRAFT_256440, K437DRAFT_83400
Transcription export complex 2, and SAC3/GANP family: K437DRAFT_252649, K437DRAFT_225747, K437DRAFT_236263, K437DRAFT_46275, K437DRAFT_253835, K437DRAFT_292345
Mixed, incl. Dual Incision in GG-NER, and Nucleolar ribonuclease P complex: K437DRAFT_217710, K437DRAFT_229313, K437DRAFT_47586, TRM5, K437DRAFT_276305, K437DRAFT_276193, K437DRAFT_10258, K437DRAFT_270271, K437DRAFT_258582, K437DRAFT_259766, K437DRAFT_276454, K437DRAFT_191269, K437DRAFT_248525, K437DRAFT_275164, K437DRAFT_274687, K437DRAFT_224974, SLX1, K437DRAFT_247637, K437DRAFT_257481, K437DRAFT_106334, K437DRAFT_121949, K437DRAFT_246309, K437DRAFT_100740, K437DRAFT_92302, K437DRAFT_268448, K437DRAFT_88015, K437DRAFT_293906, K437DRAFT_268267, K437DRAFT_274094, K437DRAFT_108121, K437DRAFT_255446, K437DRAFT_272672, K437DRAFT_272658, K437DRAFT_254284, K437DRAFT_261375, K437DRAFT_261052, K437DRAFT_117147, K437DRAFT_73660, K437DRAFT_254729, K437DRAFT_252904, K437DRAFT_265638, K437DRAFT_265777, K437DRAFT_232475, K437DRAFT_210979, K437DRAFT_261834, K437DRAFT_253313, K437DRAFT_254423, K437DRAFT_254304, K437DRAFT_220877, K437DRAFT_220575, K437DRAFT_69197
Mixed, incl. Dual Incision in GG-NER, and Nucleolar ribonuclease P complex: K437DRAFT_217710, K437DRAFT_229313, K437DRAFT_47586, TRM5, K437DRAFT_276305, K437DRAFT_276193, K437DRAFT_10258, K437DRAFT_270271, K437DRAFT_258582, K437DRAFT_259766, K437DRAFT_191269, K437DRAFT_248525, K437DRAFT_275164, K437DRAFT_224974, SLX1, K437DRAFT_257481, K437DRAFT_106334, K437DRAFT_246309, K437DRAFT_100740, K437DRAFT_92302, K437DRAFT_268448, K437DRAFT_88015, K437DRAFT_293906, K437DRAFT_268267, K437DRAFT_108121, K437DRAFT_255446, K437DRAFT_272672, K437DRAFT_272658, K437DRAFT_254284, K437DRAFT_261375, K437DRAFT_261052, K437DRAFT_117147, K437DRAFT_73660, K437DRAFT_252904, K437DRAFT_265638, K437DRAFT_265777, K437DRAFT_232475, K437DRAFT_210979, K437DRAFT_261834, K437DRAFT_253313, K437DRAFT_254423, K437DRAFT_254304, K437DRAFT_220877, K437DRAFT_220575
Mixed, incl. Dual Incision in GG-NER, and Fanconi Anemia Pathway: K437DRAFT_217710, K437DRAFT_276305, K437DRAFT_276193, K437DRAFT_10258, K437DRAFT_270271, K437DRAFT_258582, K437DRAFT_191269, K437DRAFT_248525, SLX1, K437DRAFT_257481, K437DRAFT_106334, K437DRAFT_92302, K437DRAFT_268448, K437DRAFT_88015, K437DRAFT_268267, K437DRAFT_108121, K437DRAFT_255446, K437DRAFT_272672, K437DRAFT_254284, K437DRAFT_261052, K437DRAFT_117147, K437DRAFT_73660, K437DRAFT_252904, K437DRAFT_265777, K437DRAFT_232475, K437DRAFT_210979, K437DRAFT_253313, K437DRAFT_254423, K437DRAFT_254304, K437DRAFT_220877, K437DRAFT_220575
Mixed, incl. Translesion synthesis by POLI, and Glyoxal oxidase N-terminus: K437DRAFT_217710, K437DRAFT_10258, K437DRAFT_270271, K437DRAFT_258582, K437DRAFT_191269, K437DRAFT_106334, K437DRAFT_92302, K437DRAFT_88015, K437DRAFT_268267, K437DRAFT_108121, K437DRAFT_255446, K437DRAFT_272672, K437DRAFT_261052, K437DRAFT_117147, K437DRAFT_73660, K437DRAFT_252904, K437DRAFT_232475, K437DRAFT_210979, K437DRAFT_254423, K437DRAFT_254304, K437DRAFT_220877, K437DRAFT_220575
Mixed, incl. Translesion synthesis by POLI, and Glyoxal oxidase N-terminus: K437DRAFT_217710, K437DRAFT_10258, K437DRAFT_270271, K437DRAFT_258582, K437DRAFT_191269, K437DRAFT_106334, K437DRAFT_88015, K437DRAFT_268267, K437DRAFT_108121, K437DRAFT_255446, K437DRAFT_261052, K437DRAFT_117147, K437DRAFT_252904, K437DRAFT_232475, K437DRAFT_254304, K437DRAFT_220877, K437DRAFT_220575
Mixed, incl. Glyoxal oxidase N-terminus, and Translesion synthesis by POLI: K437DRAFT_10258, K437DRAFT_258582, K437DRAFT_191269, K437DRAFT_268267, K437DRAFT_108121, K437DRAFT_255446, K437DRAFT_117147, K437DRAFT_252904, K437DRAFT_232475, K437DRAFT_254304, K437DRAFT_220877
Mixed, incl. Kinetochore adaptor activity, and Glyoxal oxidase N-terminus: K437DRAFT_191269, K437DRAFT_268267, K437DRAFT_255446, K437DRAFT_117147, K437DRAFT_232475
Removal of nonhomologous ends, and Fanconi Anemia Pathway: K437DRAFT_276305, SLX1, K437DRAFT_257481, K437DRAFT_265777, K437DRAFT_253313
Nucleolar ribonuclease P complex, and Lytic transglycolase: K437DRAFT_229313, K437DRAFT_259766, K437DRAFT_275164, K437DRAFT_224974, K437DRAFT_246309, K437DRAFT_100740, K437DRAFT_272658, K437DRAFT_261375, K437DRAFT_265638, K437DRAFT_261834
